Protein export - Beggiatoa leptomitoformis
KEGG pathway blep03060
Organism: Beggiatoa leptomitoformis (Prokaryotes > Bacteria > other Gammaproteobacteria > Beggiatoa)
The steps and any description are KEGG's general ones. This genome's genes are matched to them by orthology.
Class: Genetic Information Processing > Folding, sorting and degradation

The protein export is the active transport of proteins from the cytoplasm to the exterior of the cell, or to the periplasmic compartment in Gram-negative bacteria. The sec dependent pathway is the general protein export system that transports newly synthesized proteins into or across the cell membrane. The translocation channel is formed from a conserved trimeric membrane protein complex, called the Sec61/SecY complex. The twin-arginine translocation (Tat) pathway is another protein transport system that transports folded proteins in bacteria, archaea, and chloroplasts. Many Tat systems comprise three functionally different membrane proteins, TatA, TatB, and TatC, but TatA and TatE seem to have overlapping functions, with TatA having by far the more important role.

## Genes
secY (AL038_13825): preprotein translocase subunit SecY [K03076]
secE (AL038_09615): preprotein translocase subunit SecE [K03073]
secG (AL038_02820): preprotein translocase subunit SecG [K03075]
secD (AL038_10805): protein translocase subunit SecD [K03072]
secF (AL038_10800): protein translocase subunit SecF [K03074]
yajC (AL038_10810): preprotein translocase subunit YajC [K03210]
yidC (AL038_00915): membrane protein insertase YidC [K03217]
secA (AL038_00430): preprotein translocase subunit SecA [K03070; EC 7.4.2.8]
secB (AL038_08270): protein-export chaperone SecB [K03071]
AL038_03055: signal recognition particle protein [K03106; EC 3.6.5.4]
ftsY (AL038_09740): signal recognition particle-docking protein FtsY [K03110]
tatA (AL038_06520): twin-arginine translocase TatA/TatE family subunit [K03116]
tatB (AL038_06515): twin-arginine translocase subunit TatB [K03117]
tatC (AL038_06510): twin-arginine translocase subunit TatC [K03118]
lepB (AL038_01750): signal peptidase I [K03100; EC 3.4.21.89]
AL038_09895: lipoprotein signal peptidase [K03101; EC 3.4.23.36]
AL038_12035: hypothetical protein [K13280; EC 3.4.21.89]
